# Ribosome biogenesis in eukaryotes - Mirounga leonina (Southern elephant seal)
KEGG pathway mlx03008
Organism: Mirounga leonina (Southern elephant seal) (Eukaryotes > Animals > Mammals > Carnivora)
Genes are placed on KEGG's reference pathway by orthology. The organism may not use every step.
Class: Genetic Information Processing > Translation

Genes:
- POP1 (118015054): ribonucleases P\/MRP protein subunit POP1 isoform X1 [K01164; EC 3.1.26.5]
- CSNK2A1 (118011365): casein kinase II subunit alpha isoform X1 [K03097; EC 2.7.11.1]
- CSNK2A2 (118023729): casein kinase II subunit alpha' [K03097; EC 2.7.11.1]
- CSNK2B (118027334): casein kinase II subunit beta isoform X1 [K03115]
- EIF6 (118011418): eukaryotic translation initiation factor 6 [K03264]
- POP5 (118018553): ribonuclease P\/MRP protein subunit POP5 [K03537; EC 3.1.26.5]
- POP4 (118022757): ribonuclease P protein subunit p29 isoform X1 [K03538; EC 3.1.26.5]
- RPP30 (118023579): ribonuclease P protein subunit p30 isoform X1 [K03539; EC 3.1.26.5]
- DROSHA (118006281): ribonuclease 3 isoform X1 [K03685; EC 3.1.26.3]
- GTPBP4 (118021636): nucleolar GTP-binding protein 1 isoform X1 [K06943]
- RIOK1 (118027437): serine/threonine-protein kinase RIO1 isoform X1 [K07178; EC 2.7.11.1]
- RIOK2 (118017035): serine/threonine-protein kinase RIO2 [K07179; EC 2.7.11.1]
- NMD3 (118005963): 60S ribosomal export protein NMD3 [K07562]
- 118017143: LOW QUALITY PROTEIN: GTP-binding nuclear protein Ran-like [K07936]
- RAN (118018364): GTP-binding nuclear protein Ran [K07936]
- 118022376: GTP-binding nuclear protein Ran-like [K07936]
- RCL1 (118026349): RNA 3'-terminal phosphate cyclase-like protein isoform X1 [K11108]
- GAR1 (118027089): H\/ACA ribonucleoprotein complex subunit 1 [K11128]
- NHP2 (118016523): H\/ACA ribonucleoprotein complex subunit 2 isoform X1 [K11129]
- NOP10 (118003732): H\/ACA ribonucleoprotein complex subunit 3 [K11130]
- DKC1 (118014427): H\/ACA ribonucleoprotein complex subunit DKC1 [K11131; EC 5.4.99.-]
- NOB1 (118023614): RNA-binding protein NOB1 [K11883]
- XRN1 (118004680): 5'-3' exoribonuclease 1 isoform X1 [K12618; EC 3.1.13.-]
- XRN2 (118011183): 5'-3' exoribonuclease 2 [K12619; EC 3.1.13.-]
- SNU13 (117998626): NHP2-like protein 1 isoform X1 [K12845]
- REXO2 (118013256): oligoribonuclease, mitochondrial isoform X1 [K13288; EC 3.1.-.-]
- NXF3 (117998978): LOW QUALITY PROTEIN: nuclear RNA export factor 3 [K14284]
- NXF1 (118015957): nuclear RNA export factor 1 isoform X1 [K14284]
- NXT1 (118011179): NTF2-related export protein 1 [K14285]
- NXT2 (118012009): NTF2-related export protein 2 isoform X1 [K14285]
- XPO1 (118008081): exportin-1 isoform X1 [K14290]
- 117998794: small nucleolar RNA U3 [K14483]
- 117999174: small nucleolar RNA U3 [K14483]
- 118009043: small nucleolar RNA U3 [K14483]
- 118009738: small nucleolar RNA U3 [K14483]
- 118012794: small nucleolar RNA U3 [K14483]
- 118013045: small nucleolar RNA U3 [K14483]
- 118013556: small nucleolar RNA U3 [K14483]
- 118018263: small nucleolar RNA U3 [K14483]
- 118021453: small nucleolar RNA U3 [K14483]
- 118025352: small nucleolar RNA U3 [K14483]
- 118025353: small nucleolar RNA U3 [K14483]
- 118025354: small nucleolar RNA U3 [K14483]
- 118025355: small nucleolar RNA U3 [K14483]
- 118026097: small nucleolar RNA U3 [K14483]
- NAT10 (118015750): RNA cytidine acetyltransferase [K14521; EC 2.3.1.-]
- RPP38 (118021552): ribonuclease P protein subunit p38 [K14523; EC 3.1.26.5]
- RPP25 (118003696): ribonuclease P protein subunit p25 [K14525; EC 3.1.26.5]
- RPP25L (118018002): ribonuclease P protein subunit p25-like protein [K14525; EC 3.1.26.5]
- POP7 (117999429): ribonuclease P protein subunit p20 [K14527; EC 3.1.26.5]
- RPP40 (118027415): ribonuclease P protein subunit p40 [K14530; EC 3.1.26.5]
- EFL1 (118023113): elongation factor-like GTPase 1 isoform X1 [K14536; EC 3.6.5.-]
- GNL2 (118019672): nucleolar GTP-binding protein 2 [K14537]
- GNL3L (117999887): guanine nucleotide-binding protein-like 3-like protein [K14538]
- GNL3 (118005081): guanine nucleotide-binding protein-like 3 [K14538]
- LSG1 (118006955): large subunit GTPase 1 homolog [K14539; EC 3.6.1.-]
- NOL6 (118018018): nucleolar protein 6 [K14544]
- RRP7A (117998605): ribosomal RNA-processing protein 7 homolog A [K14545]
- WDR43 (118007725): WD repeat-containing protein 43 isoform X1 [K14546]
- UTP4 (118023628): U3 small nucleolar RNA-associated protein 4 homolog isoform X1 [K14548]
- UTP15 (118016893): U3 small nucleolar RNA-associated protein 15 homolog isoform X1 [K14549]
- HEATR1 (118012938): HEAT repeat-containing protein 1 isoform X1 [K14550]
- WDR75 (118012225): WD repeat-containing protein 75 isoform X1 [K14552]
- UTP18 (118024743): U3 small nucleolar RNA-associated protein 18 homolog isoform X1 [K14553]
- WDR36 (118015517): WD repeat-containing protein 36 [K14554]
- TBL3 (118021714): transducin beta-like protein 3 isoform X1 [K14555]
- WDR3 (118000465): WD repeat-containing protein 3 [K14556]
- UTP6 (118025316): U3 small nucleolar RNA-associated protein 6 homolog [K14557]
- PWP2 (118026956): periodic tryptophan protein 2 homolog [K14558]
- MPHOSPH10 (118022972): U3 small nucleolar ribonucleoprotein protein MPP10 [K14559]
- IMP3 (118003347): U3 small nucleolar ribonucleoprotein protein IMP3 [K14560]
- IMP4 (118026851): U3 small nucleolar ribonucleoprotein protein IMP4 [K14561]
- 118006693: treacle protein-like isoform X1 [K14562]
- 118006819: treacle protein-like isoform X1 [K14562]
- 118015469: rRNA 2'-O-methyltransferase fibrillarin-like [K14563; EC 2.1.1.-]
- FBLL1 (118015695): rRNA\/tRNA 2'-O-methyltransferase fibrillarin-like protein 1 [K14563; EC 2.1.1.-]
- FBL (118022666): rRNA 2'-O-methyltransferase fibrillarin [K14563; EC 2.1.1.-]
- NOP56 (118011316): nucleolar protein 56 [K14564]
- NOP58 (118012138): nucleolar protein 58 isoform X1 [K14565]
- FCF1 (118002584): rRNA-processing protein FCF1 homolog isoform X1 [K14566]
- UTP14A (118012910): U3 small nucleolar RNA-associated protein 14 homolog A [K14567]
- EMG1 (118025716): ribosomal RNA small subunit methyltransferase NEP1 [K14568; EC 2.1.1.260]
- BMS1 (118023461): ribosome biogenesis protein BMS1 homolog isoform X1 [K14569]
- REXO5 (117999162): RNA exonuclease 5 isoform X1 [K14570; EC 3.1.-.-]
- REXO1 (118004955): RNA exonuclease 1 homolog isoform X1 [K14570; EC 3.1.-.-]
- 118018048: RNA exonuclease 1 homolog [K14570; EC 3.1.-.-]
- NVL (118012998): nuclear valosin-containing protein-like isoform X1 [K14571]
- MDN1 (118001317): midasin isoform X1 [K14572]
- RBM28 (118021053): RNA-binding protein 28 [K14573]
- SBDS (117999524): ribosome maturation protein SBDS [K14574]
- AFG2A (118022349): ATPase family protein 2 homolog isoform X1 [K14575]
- 117999191: adenylate kinase isoenzyme 6-like [K18532; EC 2.7.4.3]
- AK6 (118016878): adenylate kinase isoenzyme 6 [K18532; EC 2.7.4.3]
